# Vesicle trafficking > exocytic trafficking > exocytosis regulation > regulatory protein (NERD1)

Organism: Malus domestica
Source: MapMan bin assignment (PLAZA 5.0)

Genes assigned to this bin (2):
- MD02G1137100
- MD15G1250800

Identifier: 22.5.2.3
Parent bin: Vesicle trafficking > exocytic trafficking > exocytosis regulation
